L-methionine biosynthesis via salvage pathway in Morchella conica CCBAS932

Class: Amino-acid biosynthesis. Proteins placed by automatic annotation (unreviewed entries).

Sub-pathway: S-methyl-5-thio-alpha-D-ribose 1-phosphate from S-methyl-5'-thioadenosine (phosphorylase route)
Step 1 of 1: S-methyl-5'-thioadenosine phosphorylase (EC 2.4.2.28). Genes: P167DRAFT_515974 (A0A3N4L5P7)
  S-methyl-5'-thioadenosine + phosphate = 5-(methylsulfanyl)-alpha-D-ribose 1-phosphate + adenine [RHEA:11852]

Sub-pathway: L-methionine from S-methyl-5-thio-alpha-D-ribose 1-phosphate
Step 1 of 6: S-methyl-5-thioribose-1-phosphate isomerase (EC 5.3.1.23). Genes: MRI1 (P167DRAFT_545885, A0A3N4KNB6)
  5-(methylsulfanyl)-alpha-D-ribose 1-phosphate = 5-(methylsulfanyl)-D-ribulose 1-phosphate [RHEA:19989]
Step 2 of 6: methylthioribulose 1-phosphate dehydratase (EC 4.2.1.109). Genes: MDE1 (P167DRAFT_534252, A0A3N4L1I1)
  5-(methylsulfanyl)-D-ribulose 1-phosphate = 5-methylsulfanyl-2,3-dioxopentyl phosphate + H2O [RHEA:15549]
Step 5 of 6: acireductone dioxygenase (Ni(2+)-requiring) (EC 1.13.11.53); acireductone dioxygenase (Fe(2+)-requiring) (EC 1.13.11.54). Genes: ADI1 (P167DRAFT_555780, A0A3N4KAE4)
  1,2-dihydroxy-5-(methylsulfanyl)pent-1-en-3-one + O2 = 3-(methylsulfanyl)propanoate + CO + formate + 2 H(+) [RHEA:14161]
  1,2-dihydroxy-5-(methylsulfanyl)pent-1-en-3-one + O2 = 4-methylsulfanyl-2-oxobutanoate + formate + 2 H(+) [RHEA:24504]
